Organism: Pan paniscus
Source: Rat Genome Database Pathway Ontology annotations
Evidence codes: ISO sequence orthology

Genes annotated directly (2):
- TREX1 (three prime repair exonuclease 1): ISO PMID:11721054
- BLM (BLM RecQ like helicase): ISO PMID:10825162

Pathway: DNA replication pathway
Identifier: PW:0000098
Parent terms: is a pathway pertinent to DNA replication and repair, cell cycle, maintenance of genomic integrity, RNA and protein biosynthesis
